Pentose phosphate pathway in Roseitalea porphyridii MA7-20

Genome GCF_004331955.1 (Alphaproteobacteria); 6 of 8 orthologous groups present.

- Zwf, Glucose-6-phosphate dehydrogenase (COG0364; EC 1.1.1.49): E0E05_RS02685 (WP_131615312.1, 490 aa)
- Pgl, 6-phosphogluconolactonase (COG0363; EC 3.1.1.31): E0E05_RS02680 (WP_131615311.1, 233 aa)
- Rpe, Ribulose-5-phosphate 3-epimerase (COG0036; EC 5.1.3.1): E0E05_RS10335 (WP_131616632.1, 224 aa)
- RpiA, Ribose 5-phosphate isomerase A (COG0120; EC 5.3.1.6): E0E05_RS10785 (WP_131616713.1, 232 aa)
- TktA, Transketolase (COG0021; EC 2.2.1.1): E0E05_RS14405 (WP_131617345.1, 667 aa)
- TalB, Transaldolase (COG0176; EC 2.2.1.2): E0E05_RS16575 (WP_131617695.1, 217 aa)
Not found in this genome: Gnd (COG0362), RpiB (COG0698)
